Purine salvage in Halobacteriovorax marinus SJ

Genome GCF_000210915.2 (Bdellovibrionota); 2 of 5 orthologous groups present.

- XapA, Purine nucleoside phosphorylase (COG0005; EC 2.4.2.1): BMS_RS00300 (WP_014242786.1, 282 aa), BMS_RS12950 (WP_014245272.1, 272 aa)
  (1) a purine D-ribonucleoside + phosphate = a purine nucleobase + alpha-D-ribose 1-phosphate. (2) a purine 2'-deoxy-D-ribonucleoside + phosphate = a purine nucleobase + 2-deoxy-alpha-D-ribose 1-phosphate
- HptA, Hypoxanthine-guanine phosphoribosyltransferase (COG0634; EC 2.4.2.8): BMS_RS03480 (WP_014243404.1, 172 aa)
  IMP + diphosphate = hypoxanthine + 5-phospho-alpha-D-ribose 1-diphosphate
Not found in this genome: DeoD (COG0813), Apt (COG0503), Hpt1 (COG2236)
